Two-component system - Corynebacterium jeikeium
KEGG pathway cjk02020
Organism: Corynebacterium jeikeium (Prokaryotes > Bacteria > Actinomycetota > Corynebacterium)
Genes are placed on KEGG's reference pathway by orthology. The organism may not use every step.
Class: Environmental Information Processing > Signal transduction

[Interactions and regulation (reference wiring, genes placed by orthology)]
Orthophosphate is linked to tcsS8 (relation type not given).
tcsS8 activates tcsR8 by phosphorylation.
tcsR8 induces expression of pstS and tcsS8.
Potassium cation activates kdpD.
kdpD activates kdpE by phosphorylation.
kdpE induces expression of kdpA, kdpB and kdpC.
tcsS2 activates tcsR2 by phosphorylation.
tcsS5 activates tcsR5 by phosphorylation.
tcsR5 induces expression of jk1530 [pepD].
mtrB activates mtrA by phosphorylation.
mtrA induces expression of dnaA.

[Genes]
jk1287: putative phosphodiesterase/alkaline phosphatase D [K01113; EC 3.1.3.1]
phoD (jk0107): Alkaline phosphatase D precursor (EC 3.1.3.1) (APaseD). [K01113; EC 3.1.3.1]
tcsS8 (jk1911): two-component system sensor kinase TcsS8 [K07768; EC 2.7.13.3]
tcsR8 (jk1910): two-component system response regulator TcsR8 [K07776]
pstS (jk0377): phosphate ABC transport system, solute-binding protein [K02040]
kdpD (jk1272): two-component system sensor kinase KdpD [K07646; EC 2.7.13.3]
kdpE (jk1273): two-component system response regulator KdpE [K07667]
kdpA (jk1269): Potassium-transporting ATPase A subunit [K01546]
kdpB (jk1270): potassium-transporting ATPase B subunit [K01547; EC 7.2.2.6]
kdpC (jk1271): potassium-transporting ATPase C subunit [K01548]
ctaA (jk0989): cytochrome aa3 controlling protein [K02259; EC 1.17.99.9]
tcsS5 (jk1531): two-component system sensor kinase TcsS5 [K07653; EC 2.7.13.3]
tcsR5 (jk1532): two-component system response regulator TcsR5 [K07669]
jk1530: putative serine protease [K08372; EC 3.4.21.-]
mtrB (jk1634): two-component system sensor kinase MtrB [K07654; EC 2.7.13.3]
mtrA (jk1635): two-component system response regulator MtrA [K07670]
dnaA (jk0001): chromosomal replication initiator protein [K02313]
mntA (jk1486): manganese ABC transport system, solute-binding protein [K11601]
mntB (jk1487): manganese ABC transport system, ATP-binding protein [K11603; EC 7.2.2.5]
mntC (jk1488): manganese ABC transport system, permease protein [K11602]
citE (jk1547): putative citrate lyase beta subunit [K01644; EC 4.1.3.34]
tcsS2 (jk0888): two-component system sensor kinase TcsS2 [K07778; EC 2.7.13.3]
tcsR2 (jk0887): two-component system response regulator TcsR2 [K07693]
jk1962: hypothetical protein [K02283; EC 7.4.2.8]
jk1961: putative membrane protein [K12510, K12511]
glnK (jk1196): nitrogen regulatory protein P-II [K04751]
glnA1 (jk0702): glnA1 [K01915; EC 6.3.1.2]
glnA2 (jk0675): glnA2 [K01915; EC 6.3.1.2]
fadA3 (jk1543): acyl-CoA thiolase [K00626; EC 2.3.1.9]
fadA1 (jk0160): acyl-CoA thiolase [K00626; EC 2.3.1.9]
fadA2 (jk0823): acyl-CoA thiolase [K00626; EC 2.3.1.9]
dctA (jk1314): putative Na+/H+-dicarboxylate symporter [K11103]
jk0199: putative membrane protein [K11689]
jk0198: putative membrane protein [K11690]
glxR (jk1972): putative transcriptional regulator (Crp family) [K10914]
ptpA (jk0665): low molecular weight protein-tyrosine-phosphatase [K25307; EC 3.1.3.48]
